A KEGG organism pathway
Organism: Abyssibius alkaniclasticus (Prokaryotes > Bacteria > Alphaproteobacteria > Abyssibius)
Derived from the reference map by orthology, which does not show that the pathway is active here.
Only part of this genome's gene assignments is listed here.

Reactions
- Malonyl-CoA + Acyl-carrier protein => Malonyl-[acyl-carrier protein]. Malonyl-CoA + Acyl-carrier protein <=> CoA + Malonyl-[acyl-carrier protein] (R01626, EC 2.3.1.39). Catalysed by [acyl-carrier-protein] S-malonyltransferase: fabD (LGT41_0014210).
- Apo-[acyl-carrier protein] => Acyl-carrier protein. CoA + Apo-[acyl-carrier protein] <=> Adenosine 3',5'-bisphosphate + Acyl-carrier protein (R01625, EC 2.7.8.7). Catalysed by holo-[acyl-carrier protein] synthase: acpS (LGT41_0000525).

This pathway is Mycolic acid biosynthesis - Abyssibius alkaniclasticus.
KEGG pathway aalk00074
Class: Metabolism > Lipid metabolism
